UMP biosynthesis via salvage pathway in Corynebacterium pilosum

Class: Pyrimidine metabolism. Proteins placed by automatic annotation (unreviewed entries).

Sub-pathway: UMP from uracil
Step 1 of 1: uracil phosphoribosyltransferase (EC 2.4.2.9). Genes: upp (NCTC11862_01552, A0A376CN44)
  UMP + diphosphate = 5-phospho-alpha-D-ribose 1-diphosphate + uracil [RHEA:13017]
